# Protein translocation > nucleus > nucleocytoplasmic transport > nuclear pore complex (NPC) > outer ring > scaffold nucleoporin (NUP133)

Organism: Avicennia marina
Source: MapMan bin assignment (PLAZA 5.0)

Genes assigned to this bin (1):
- MSTRG.6644

Identifier: 23.5.1.1.1.3
Parent bin: Protein translocation > nucleus > nucleocytoplasmic transport > nuclear pore complex (NPC) > outer ring
